Organism: Mesomycoplasma neurolyticum. Proteins placed by automatic annotation (unreviewed entries).

Member: phosphopentomutase (EC 5.4.2.7). Genes: deoB (NCTC10166_00401, A0A449A5C3)
  alpha-D-ribose 1-phosphate = D-ribose 5-phosphate [RHEA:18793]
  2-deoxy-alpha-D-ribose 1-phosphate = 2-deoxy-D-ribose 5-phosphate [RHEA:27658]

Pathway: 5-phospho-alpha-D-ribose 1-diphosphate biosynthesis (metabolic intermediate biosynthesis) in Mesomycoplasma neurolyticum.
